Pathway: Sulfur metabolism - Clostridium cellulovorans
KEGG pathway ccb00920
Organism: Clostridium cellulovorans (Prokaryotes > Bacteria > Clostridia > Clostridium)
Derived from the reference map by orthology, which does not show that the pathway is active here.
Class: Metabolism > Energy metabolism

Sulfur is an essential element for life and the metabolism of organic sulfur compounds plays an important role in the global sulfur cycle. Sulfur occurs in various oxidation states ranging from +6 in sulfate to -2 in sulfide (H2S). Sulfate reduction can occur in both an energy consuming assimilatory pathway and an energy producing dissimilatory pathway. The assimilatory pathway, which is found in a wide range of organisms, produces reduced sulfur compounds for the biosynthesis of S-containing amino acids and does not lead to direct excretion of sulfide. In the dissimilatory pathway, which is restricted to obligatory anaerobic bacterial and archaeal lineages, sulfate (or sulfur) is the terminal electron acceptor of the respiratory chain producing large quantities of inorganic sulfide. Both pathways start from the activation of sulfate by reaction with ATP to form adenylyl sulfate (APS). In the assimilatory pathway APS is converted to 3'-phosphoadenylyl sulfate (PAPS) and then reduced to sulfite, and sulfite is further reduced to sulfide by the assimilatory sulfite reductase. In the dissimilatory pathway APS is directly reduced to sulfite, and sulfite is further reduced to sulfide by the dissimilatory sulfite reductase. The capacity for oxidation of sulfur is quite widespread among bacteria and archaea, comprising phototrophs and chemolithoautotrophs. The SOX (sulfur-oxidation) system is a well-known sulfur oxidation pathway and is found in both photosynthetic and non-photosynthetic sulfur-oxidizing bacteria. Green sulfur bacteria and purple sulfur bacteria carry out anoxygenic photosynthesis with reduced sulfur compounds such as sulfide and elemental sulfur, as well as thiosulfate (in some species with the SOX system), as the electron donor for photoautotrophic growth. In some chemolithoautotrophic sulfur oxidizers (such as Thiobacillus denitrificans), it has been suggested that dissimilatory sulfur reduction enzymes operate in the reverse direction, forming a sulfur oxidation pathway from sulfite to APS and then to sulfate.

## Cysteine biosynthesis, serine => cysteine (module M00021, complete in this genome)
1. L-Serine => O-Acetyl-L-serine. L-Serine + Acetyl-CoA <=> O-Acetyl-L-serine + CoA (R00586, EC 2.3.1.30). Catalysed by serine O-acetyltransferase: Clocel_1329.
2. O-Acetyl-L-serine + Hydrogen sulfide => L-Cysteine. O-Acetyl-L-serine + Hydrogen sulfide <=> L-Cysteine + Acetate (R00897, EC 2.5.1.47). Catalysed by cysteine synthase: Clocel_3475, Clocel_2476.

## Further reactions
  Sulfate <=> Adenylyl sulfate. ATP + Sulfate <=> Diphosphate + Adenylyl sulfate (R00529, EC 2.7.7.4). Catalysed by sulfate adenylyltransferase subunit 1: Clocel_0528; sulfate adenylyltransferase subunit 2: Clocel_0527.
  Sulfite <=> Hydrogen sulfide. Hydrogen sulfide + 3 NADP+ + 3 H2O <=> Sulfite + 3 NADPH + 3 H+ (R00858, EC 1.8.1.2). Catalysed by anaerobic sulfite reductase subunit C: Clocel_1004; anaerobic sulfite reductase subunit A: Clocel_1002; anaerobic sulfite reductase subunit B: Clocel_1003.
  Adenylyl sulfate <=> Sulfite. AMP + Sulfite + FAD <=> Adenylyl sulfate + FADH2 (R08553, EC 1.8.99.2). Catalysed by adenylylsulfate reductase, subunit A: Clocel_0525; adenylylsulfate reductase, subunit B: Clocel_0526.
  3'-Phosphoadenylyl sulfate => Adenylyl sulfate. 3'-Phosphoadenylyl sulfate + H2O <=> Adenylyl sulfate + Orthophosphate (R00508, EC 3.1.3.7). Catalysed by bifunctional oligoribonuclease and PAP phosphatase NrnA: Clocel_1790.
  Sulfite <=> Hydrogen sulfide. Sulfite + 3 NADH + 3 H+ <=> Hydrogen sulfide + 3 NAD+ + 3 H2O (R10146). Catalysed by anaerobic sulfite reductase subunit C: Clocel_1004; anaerobic sulfite reductase subunit A: Clocel_1002; anaerobic sulfite reductase subunit B: Clocel_1003.
  O-Succinyl-L-homoserine + Hydrogen sulfide => Succinate + L-Homocysteine. O-Succinyl-L-homoserine + Hydrogen sulfide <=> L-Homocysteine + Succinate (R01288, EC 2.5.1.48). Catalysed by cystathionine gamma-synthase: Clocel_3476.
  L-Homoserine => O-Succinyl-L-homoserine. Succinyl-CoA + L-Homoserine <=> CoA + O-Succinyl-L-homoserine (R01777, EC 2.3.1.46). Catalysed by homoserine O-succinyltransferase/O-acetyltransferase: Clocel_2149.

## Other genes on the map
  Clocel_0521: sulfate ABC transporter, periplasmic sulfate-binding protein [K23163]
  Clocel_0522: sulfate ABC transporter, inner membrane subunit CysT [K02046]
  Clocel_0523: sulfate ABC transporter, inner membrane subunit CysW [K02047]
  Clocel_0524: sulfate ABC transporter, ATPase subunit [K02045; EC 7.3.2.3]
  Clocel_3503: aliphatic sulfonates family ABC transporter, periplasmic ligand-binding protein [K15553]
  Clocel_3498: NMT1/THI5 like domain protein [K15553]
  Clocel_3494: binding-protein-dependent transport systems inner membrane component [K15554]
  Clocel_3493: ABC transporter related [K15555; EC 7.6.2.14]

## Compounds on the reference map, across all species
Acetate; Succinate; 3'-Phosphoadenylyl sulfate; Adenosine 3',5'-bisphosphate; Sulfate; L-Serine; Acetaldehyde; Sulfur; Sulfite; L-Cysteine; L-Homocysteine; Adenylyl sulfate; Taurine; L-Homoserine; Hydrogen sulfide; Thiosulfate; Methanethiol; Dimethyl sulfide; O-Acetyl-L-serine; O-Succinyl-L-homoserine; Trithionate; Tetrathionate; 2-(Methylthio)ethanesulfonate; S,S-Dimethyl-beta-propiothetin; 3-(Methylthio)propanoate; Dimethyl sulfone; Dimethyl sulfoxide; Methanesulfonic acid; Alkanesulfonate; S-Sulfanylglutathione; Polysulfide; 3-(Methylthio)propanoyl-CoA; 3-(Methylthio)acryloyl-CoA; Protein-trisulfide

## Modules complete in this genome
  Cysteine biosynthesis, serine => cysteine (M00021)

## Related pathways
  Glycine, serine and threonine metabolism; Cysteine and methionine metabolism; Methane metabolism
